Organism: Pseudocnuella soli 17J28-1, genome GCF_004347775.1 (Bacteroidota); 5 of 12 orthologous groups of one pathway present.

- MenH, 2-succinyl-6-hydroxy-2,4-cyclohexadiene-1-carboxylate synthase (COG0596; EC 4.2.99.20): EPD17_RS01360 (WP_132051132.1, 317 aa), EPD17_RS04555 (WP_132052154.1, 304 aa), EPD17_RS04715 (WP_114236492.1, 258 aa), EPD17_RS09700 (WP_132053785.1, 296 aa), EPD17_RS10065 (WP_132053885.1, 347 aa), EPD17_RS10820 (WP_132054126.1, 276 aa), EPD17_RS17190 (WP_204743213.1, 303 aa), EPD17_RS17865 (WP_132055881.1, 265 aa)
  5-enolpyruvoyl-6-hydroxy-2-succinyl-cyclohex-3-ene-1-carboxylate = (1R,6R)-6-hydroxy-2-succinyl-cyclohexa-2,4-diene-1-carboxylate + pyruvate
- FadM, 1,4-dihydroxy-2-naphthoyl-CoA hydrolase (COG0824; EC 3.1.2.28): EPD17_RS07985 (WP_132053273.1, 143 aa), EPD17_RS16225 (WP_132055630.1, 144 aa)
  1,4-dihydroxy-2-naphthoyl-CoA + H2O = 1,4-dihydroxy-2-naphthoate + CoA + H(+)
- MqnA, Chorismate dehydratase (COG1427; EC 4.2.1.151): EPD17_RS13750 (WP_240040624.1, 248 aa)
  chorismate = 3-[(1-carboxyvinyl)-oxy]benzoate + H2O
- MtnN, Futalosine hydrolase (COG0775; EC 3.2.2.26): EPD17_RS10630 (WP_114234323.1, 256 aa), EPD17_RS17965 (WP_132055895.1, 219 aa)
  futalosine + H2O = dehypoxanthine futalosine + hypoxanthine
- MqnD, 1,4-dihydroxy-6-naphtoate synthase (COG2107; EC 4.1.-.-): EPD17_RS17970 (WP_132055896.1, 275 aa)
Not found in this genome: MenF (COG1169), MenD (COG1165), MenC (COG1441), MenE/FadK (COG0318), MenB (COG0447), MenA (COG1575), Add (COG1816)

Pathway or system: Menaquinone biosynthesis.
